Pathway: D-Amino acid metabolism - Aeromonas mytilicola subsp. aquatica
KEGG pathway amyq00470
Organism: Aeromonas mytilicola subsp. aquatica (Prokaryotes > Bacteria > other Gammaproteobacteria > Aeromonas)
Projected from a reference pathway through KEGG orthologs, so not all of it need apply to this organism.
Only part of this genome's gene assignments is listed here.
Class: Metabolism > Metabolism of other amino acids

Reactions:
- L-Arginine <=> D-Arginine (R00567, EC 5.1.1.10). Catalysed by amino-acid racemase: ACFWHB_17570; amino-acid racemase: alr (ACFWHB_13535).
- L-Alanine <=> D-Alanine (R00401, EC 5.1.1.1). Catalysed by alanine racemase: alr (ACFWHB_04575).
- D-Alanine => D-Alanyl-D-alanine. ATP + 2 D-Alanine <=> ADP + Orthophosphate + D-Alanyl-D-alanine (R01150, EC 6.3.2.4). Catalysed by D-alanine-D-alanine ligase: ACFWHB_10020.
- L-Glutamine <=> D-Glutamine (R00579, EC 5.1.1.10). Catalysed by amino-acid racemase: ACFWHB_17570; amino-acid racemase: alr.
- D-Glutamine => D-Glutamate. D-Glutamine + H2O <=> D-Glutamate + Ammonia (R01579, EC 3.5.1.2). Catalysed by glutaminase: glsB (ACFWHB_17065).
- D-Glutamate => UDP-N-acetylmuramoyl-L-alanyl-D-glutamate. ATP + UDP-N-acetylmuramoyl-L-alanine + D-Glutamate <=> ADP + Orthophosphate + UDP-N-acetylmuramoyl-L-alanyl-D-glutamate (R02783, EC 6.3.2.9). Catalysed by UDP-N-acetylmuramoylalanine--D-glutamate ligase: murD (ACFWHB_02375).
- L-Glutamate <=> D-Glutamate (R00260, EC 5.1.1.3). Catalysed by glutamate racemase: murI (ACFWHB_00330).
- L-Serine <=> D-Serine (R00589, EC 5.1.1.10). Catalysed by amino-acid racemase: ACFWHB_17570; amino-acid racemase: alr.
- D-Serine <=> Pyruvate. D-Serine <=> Pyruvate + Ammonia (R00221, EC 4.3.1.18). Catalysed by D-serine dehydratase: ACFWHB_06575.
- L-Ornithine <=> D-Ornithine (R00672, EC 5.1.1.10). Catalysed by amino-acid racemase: ACFWHB_17570; amino-acid racemase: alr.
- L-Cysteine <=> D-Cysteine (R00903, EC 5.1.1.10). Catalysed by amino-acid racemase: ACFWHB_17570; amino-acid racemase: alr.
- LL-2,6-Diaminoheptanedioate <=> meso-2,6-Diaminoheptanedioate (R02735, EC 5.1.1.7). Catalysed by diaminopimelate epimerase: dapF (ACFWHB_19435).
- meso-2,6-Diaminoheptanedioate => L-Lysine. meso-2,6-Diaminoheptanedioate <=> L-Lysine + CO2 (R00451, EC 4.1.1.20). Catalysed by diaminopimelate decarboxylase: lysA (ACFWHB_19440).
- L-Lysine <=> D-Lysine (R00460, EC 5.1.1.10). Catalysed by amino-acid racemase: ACFWHB_17570; amino-acid racemase: alr.
